Protein homeostasis > ubiquitin-proteasome system > ubiquitin-fold protein conjugation > ubiquitin conjugation (ubiquitylation) > ubiquitin-ligase E3 activities
Punica granatum, MapMan bin assignment (PLAZA 5.0)

Identifier: 19.2.2.1.4
Parent bin: Protein homeostasis > ubiquitin-proteasome system > ubiquitin-fold protein conjugation > ubiquitin conjugation (ubiquitylation)
Child terms with annotated genes: Protein homeostasis > ubiquitin-proteasome system > ubiquitin-fold protein conjugation > ubiquitin conjugation (ubiquitylation) > ubiquitin-ligase E3 activities > HECT-type E3 ligase activities (7); Protein homeostasis > ubiquitin-proteasome system > ubiquitin-fold protein conjugation > ubiquitin conjugation (ubiquitylation) > ubiquitin-ligase E3 activities > U-Box E3 ligase activities (37); Protein homeostasis > ubiquitin-proteasome system > ubiquitin-fold protein conjugation > ubiquitin conjugation (ubiquitylation) > ubiquitin-ligase E3 activities > RING-domain E3 ligase activities (165); Protein homeostasis > ubiquitin-proteasome system > ubiquitin-fold protein conjugation > ubiquitin conjugation (ubiquitylation) > ubiquitin-ligase E3 activities > RBR-type E3 ligase activities (14)

Protein homeostasis > ubiquitin-proteasome system > ubiquitin-fold protein conjugation > ubiquitin conjugation (ubiquitylation) > ubiquitin-ligase E3 activities > HECT-type E3 ligase activities (7):
- PGR083G1157
- PGR031G3206
- PGR004G2232
- PGR004G0414
- PGR142G4388
- PGR031G1986
- PGR004G0394

Protein homeostasis > ubiquitin-proteasome system > ubiquitin-fold protein conjugation > ubiquitin conjugation (ubiquitylation) > ubiquitin-ligase E3 activities > U-Box E3 ligase activities (37):
PGR102G1627, PGR102G1779, PGR042G3463, PGR102G1530, PGR044G0221, PGR142G3096, PGR102G1022, PGR004G1777, PGR004G2385, PGR102G0436, PGR142G2037, PGR004G1472, PGR042G1460, PGR119G1373, PGR083G0361, PGR119G1537, PGR044G2657, PGR119G0594, PGR119G1675, PGR004G0155, PGR031G3399, PGR083G0164, PGR031G0769, PGR083G1090, PGR102G2210,
PGR083G2569, PGR044G1285, PGR119G2125, PGR042G0474, PGR119G0672, PGR142G0040, PGR004G2249, PGR083G2762, PGR119G1977, PGR004G1429, PGR119G0721, PGR004G0267

Protein homeostasis > ubiquitin-proteasome system > ubiquitin-fold protein conjugation > ubiquitin conjugation (ubiquitylation) > ubiquitin-ligase E3 activities > RING-domain E3 ligase activities (165):
PGR003G0003, PGR004G0207, PGR004G0309, PGR004G0908, PGR004G0963, PGR004G1383, PGR004G1410, PGR004G1432, PGR004G1512, PGR004G1884, PGR004G1970, PGR004G1996, PGR004G2023, PGR004G2184, PGR004G2206, PGR004G2248, PGR004G2331, PGR004G2646, PGR004G2720, PGR004G2863, PGR005G0007, PGR006G0002, PGR031G0021, PGR031G0085, PGR031G0513,
PGR031G0600, PGR031G0719, PGR031G0724, PGR031G0814, PGR031G0818, PGR031G0828, PGR031G0838, PGR031G0993, PGR031G1014, PGR031G1173, PGR031G1175, PGR031G1317, PGR031G1601, PGR031G1799, PGR031G1985, PGR031G2124, PGR031G2160, PGR031G2364, PGR031G2585, PGR031G2862, PGR031G2886, PGR031G3031, PGR031G3397, PGR031G3416, PGR031G3582,
PGR031G3866, PGR042G0032, PGR042G0259, PGR042G0334, PGR042G0950, PGR042G1082, PGR042G1353, PGR042G1509, PGR042G1612, PGR042G1802, PGR042G1998, PGR042G2037, PGR042G2064, PGR042G2471, PGR042G2532, PGR042G2749, PGR042G2752, PGR042G2908, PGR042G3200, PGR042G3311, PGR042G3404, PGR042G3433, PGR042G3767, PGR042G3812, PGR044G0089,
PGR044G0592, PGR044G0647, PGR044G0924, PGR044G0975, PGR044G0989, PGR044G1015, PGR044G1023, PGR044G1492, PGR044G1558, PGR044G1582, PGR044G1657, PGR044G1744, PGR044G1920, PGR044G1957, PGR044G2093, PGR044G2289, PGR083G0122, PGR083G0599, PGR083G0790, PGR083G0801, PGR083G0833, PGR083G0864, PGR083G1363, PGR083G1436, PGR083G1571,
PGR083G1591, PGR083G1652, PGR083G1727, PGR083G2040, PGR083G2092, PGR083G2722, PGR102G0197, PGR102G0224, PGR102G0742, PGR102G0748, PGR102G1238, PGR102G1259, PGR102G1403, PGR102G1431, PGR102G1959, PGR102G2081, PGR102G2274, PGR102G2380, PGR102G2551, PGR102G2911, PGR102G3081, PGR119G0058, PGR119G0154, PGR119G0796, PGR119G0839,
PGR119G0935, PGR119G0936, PGR119G0979, PGR119G0984, PGR119G1207, PGR119G1221, PGR119G1300, PGR119G1504, PGR119G1534, PGR119G1715, PGR119G1753, PGR119G2025, PGR119G2109, PGR119G2262, PGR119G2308, PGR119G2347, PGR119G2430, PGR142G0277, PGR142G0700, PGR142G0821, PGR142G0937, PGR142G0980, PGR142G1240, PGR142G1637, PGR142G1851,
PGR142G1974, PGR142G2111, PGR142G2173, PGR142G2183, PGR142G2201, PGR142G2239, PGR142G2245, PGR142G2471, PGR142G2779, PGR142G2798, PGR142G2882, PGR142G3349, PGR142G3397, PGR142G3860, PGR142G4413

Protein homeostasis > ubiquitin-proteasome system > ubiquitin-fold protein conjugation > ubiquitin conjugation (ubiquitylation) > ubiquitin-ligase E3 activities > RBR-type E3 ligase activities (14):
- PGR042G0626
- PGR083G0861
- PGR119G0050
- PGR042G3987
- PGR119G2449
- PGR042G2397
- PGR042G0209
- PGR102G0466
- PGR042G2262
- PGR042G1871
- PGR102G1122
- PGR083G1164
- PGR044G1674
- PGR031G3809
